Organism: Azoarcus indigens. Proteins placed by automatic annotation (unreviewed entries).

Sub-pathway: dimethylallyl diphosphate from (2E)-4-hydroxy-3-methylbutenyl diphosphate
Step 1 of 1: 4-hydroxy-3-methylbut-2-enyl diphosphate reductase (EC 1.17.7.4). Genes: ispH (C7389_110171, A0A4R6DXN5)
  dimethylallyl diphosphate + 2 oxidized [2Fe-2S]-[ferredoxin] + H2O = (2E)-4-hydroxy-3-methylbut-2-enyl diphosphate + 2 reduced [2Fe-2S]-[ferredoxin] + 2 H(+) [RHEA:24825]
  isopentenyl diphosphate + 2 oxidized [2Fe-2S]-[ferredoxin] + H2O = (2E)-4-hydroxy-3-methylbut-2-enyl diphosphate + 2 reduced [2Fe-2S]-[ferredoxin] + 2 H(+) [RHEA:24488]

Pathway: dimethylallyl diphosphate biosynthesis (isoprenoid biosynthesis) in Azoarcus indigens.
